Coenzyme A biosynthesis in Mongoliibacter ruber

Class: Cofactor biosynthesis. Proteins placed by automatic annotation (unreviewed entries).

Sub-pathway: CoA from (R)-pantothenate
Step 1 of 5: pantothenate kinase (EC 2.7.1.33). Genes: coaX (CLW00_103417, A0A2T0WRF7), coaX (CLW00_103394, A0A2T0WRF8)
  (R)-pantothenate + ATP = (R)-4'-phosphopantothenate + ADP + H(+) [RHEA:16373]
Step 3 of 5: phosphopantothenoylcysteine decarboxylase (EC 4.1.1.36); phosphopantothenate--cysteine ligase (CTP) (EC 6.3.2.5). Genes: coaBC (CLW00_11383, A0A2T0WFN9)
  N-[(R)-4-phosphopantothenoyl]-L-cysteine + H(+) = (R)-4'-phosphopantetheine + CO2 [RHEA:16793]
  (R)-4'-phosphopantothenate + L-cysteine + CTP = N-[(R)-4-phosphopantothenoyl]-L-cysteine + CMP + diphosphate + H(+) [RHEA:19397]
Step 4 of 5: pantetheine-phosphate adenylyltransferase (EC 2.7.7.3). Genes: coaD (CLW00_105188, A0A2T0WMY8)
  (R)-4'-phosphopantetheine + ATP + H(+) = 3'-dephospho-CoA + diphosphate [RHEA:19801]
Step 5 of 5: dephospho-CoA kinase (EC 2.7.1.24). Genes: coaE (CLW00_103257, A0A2T0WR31)
  3'-dephospho-CoA + ATP = ADP + CoA + H(+) [RHEA:18245]
